Organism: Synechocystis PCC 6803, genome GCF_000009725.1 (Cyanobacteriota); 10 of 12 orthologous groups of one pathway present.

- MetL1, Aspartate kinase (COG0527; EC 2.7.2.4): SGL_RS17290 (WP_010874158.1, 600 aa)
- Asd, Aspartate-semialdehyde dehydrogenase (COG0136; EC 1.2.1.11): SGL_RS16920 (WP_010874092.1, 338 aa)
- DapA, 4-hydroxy-tetrahydrodipicolinate synthase (COG0329; EC 4.3.3.7): SGL_RS16925 (WP_010874093.1, 301 aa)
- DapB, 4-hydroxy-tetrahydrodipicolinate reductase (COG0289; EC 1.17.1.8): SGL_RS02200 (WP_010871272.1, 275 aa)
- AbgB, N-acetyldiaminopimelate deacetylase (COG1473; EC 3.5.1.47): SGL_RS15740 (WP_010873868.1, 393 aa), SGL_RS17805 (WP_014407165.1, 404 aa)
- DapF, Diaminopimelate epimerase (COG0253; EC 5.1.1.7): SGL_RS17890 (WP_010874266.1, 279 aa)
- LysA, Diaminopimelate decarboxylase (COG0019; EC 4.1.1.20): SGL_RS07180 (WP_020861624.1, 382 aa), SGL_RS16710 (WP_010874055.1, 469 aa)
- ARO8, 2-aminoadipate aminotransferase (COG1167; EC 2.6.1.39): SGL_RS00400 (WP_041428264.1, 481 aa)
- LysX, LysW-2-aminoadipate ligase (COG0189; EC 6.3.2.43): SGL_RS06800 (WP_010872163.1, 320 aa)
- Saccharopine reductase, EC 1.5.1.10 (COG1748): SGL_RS13805 (WP_010873491.1, 398 aa)
Not found in this genome: DapD (COG2171), Lys2b (COG3320)

Pathway or system: Lysine biosynthesis.
